Lipoprotein biosynthesis (diacylglyceryl transfer) in Nostoc commune NIES-4072

Class: Protein modification. Proteins placed by automatic annotation (unreviewed entries).

Member: phosphatidylglycerol--prolipoprotein diacylglyceryl transferase (EC 2.5.1.145). Genes: lgt (NIES4072_50810, A0A2R5FRK6)
  L-cysteinyl-[prolipoprotein] + a 1,2-diacyl-sn-glycero-3-phospho-(1'-sn-glycerol) = an S-1,2-diacyl-sn-glyceryl-L-cysteinyl-[prolipoprotein] + sn-glycerol 1-phosphate + H(+) [RHEA:56712]
